phosphatidate metabolism, as a signaling molecule

Organism: Kalanchoe laxiflora
Source: KlaxifloraCyc enzyme list, placed on PMN pathways by enzyme name (computationally predicted pathway/genome database)

Reaction steps:
1. a 1,2-diacyl-sn-glycerol 3-diphosphate + H2O => a phosphatidate + phosphate + H+ (EC 3.6.1.75; RXN-11277)
   enzyme: diacylglycerol pyrophosphate phosphatase, encoded by Kalax.0216s0024, Kalax.0039s0096, Kalax.1433s0006, Kalax.0089s0066, Kalax.0051s0055, Kalax.0499s0023, Kalax.0499s0024, Kalax.0543s0018, Kalax.0037s0140, Kalax.0037s0141
   follows step 5
2. a 1-phosphatidyl-1D-myo-inositol 4,5-bisphosphate + H2O => a 1,2-diacyl-sn-glycerol + D-myo-inositol (1,4,5)-trisphosphate + H+ (EC 3.1.4.11; 3.1.4.11-RXN)
   enzyme: 1-phosphatidylinositol-4,5-bisphosphate phosphodiesterase, encoded by Kalax.0497s0020, Kalax.0049s0096, Kalax.0170s0064, Kalax.1451s0001, Kalax.0009s0204, Kalax.0527s0021, Kalax.0136s0076, Kalax.1149s0002, Kalax.0034s0060, Kalax.0034s0061, Kalax.0006s0050, Kalax.1696s0001, Kalax.1322s0006, Kalax.0015s0011, Kalax.0582s0011, Kalax.0493s0049, Kalax.0030s0121
3. ATP + a 1,2-diacyl-sn-glycerol => H+ + a phosphatidate + ADP (EC 2.7.1.107; DIACYLGLYKIN-RXN)
   enzyme: diacylglycerol kinase, encoded by Kalax.0664s0003, Kalax.0614s0031, Kalax.0477s0012, Kalax.0895s0010, Kalax.1062s0008, Kalax.0157s0006, Kalax.0197s0008, Kalax.0624s0009, Kalax.0465s0015, Kalax.0681s0004, Kalax.0140s0032, Kalax.0172s0023, Kalax.0344s0019, Kalax.0467s0004, Kalax.0596s0006, Kalax.0787s0001, Kalax.1030s0003, Kalax.0051s0097, Kalax.0202s0003, Kalax.0333s0064, Kalax.0058s0072, Kalax.0508s0003, Kalax.0221s0008, Kalax.0013s0085, Kalax.0067s0029, Kalax.0161s0039, Kalax.1654s0003
4. a phosphatidylcholine + H2O => a phosphatidate + choline + H+ (EC 3.1.4.4; PHOSCHOL-RXN)
   enzyme: phosphatidylcholine cholineesterase, encoded by Kalax.0332s0033, Kalax.0050s0112, Kalax.0305s0017, Kalax.0776s0014, Kalax.0115s0035, Kalax.0417s0036, Kalax.0828s0001, Kalax.0162s0012, Kalax.0503s0030, Kalax.0082s0103, Kalax.0336s0027, Kalax.0204s0053, Kalax.0183s0011, Kalax.0053s0035, Kalax.0234s0071, Kalax.0710s0009, Kalax.1356s0007, Kalax.0010s0106, Kalax.0133s0067, Kalax.0010s0153, Kalax.0688s0010, Kalax.0860s0008, Kalax.0567s0022, Kalax.0112s0061, Kalax.0132s0061, Kalax.0058s0102, Kalax.0887s0016, Kalax.0913s0007, Kalax.0141s0010
5. a phosphatidate + ATP <=> a 1,2-diacyl-sn-glycerol 3-diphosphate + ADP (EC 2.7.4; RXN-13336)
   no enzyme is linked to this step in the database
   follows step 1, 3

Genes (83): Kalax.0216s0024, Kalax.0039s0096, Kalax.1433s0006, Kalax.0089s0066, Kalax.0051s0055, Kalax.0499s0023, Kalax.0499s0024, Kalax.0543s0018, Kalax.0037s0140, Kalax.0037s0141, Kalax.0497s0020, Kalax.0049s0096, Kalax.0170s0064, Kalax.1451s0001, Kalax.0009s0204, Kalax.0527s0021, Kalax.0136s0076, Kalax.1149s0002, Kalax.0034s0060, Kalax.0034s0061, Kalax.0006s0050, Kalax.1696s0001, Kalax.1322s0006, Kalax.0015s0011, Kalax.0582s0011, Kalax.0493s0049, Kalax.0030s0121, Kalax.0664s0003, Kalax.0614s0031, Kalax.0477s0012, Kalax.0895s0010, Kalax.1062s0008, Kalax.0157s0006, Kalax.0197s0008, Kalax.0624s0009, Kalax.0465s0015, Kalax.0681s0004, Kalax.0140s0032, Kalax.0172s0023, Kalax.0344s0019, Kalax.0467s0004, Kalax.0596s0006, Kalax.0787s0001, Kalax.1030s0003, Kalax.0051s0097, Kalax.0202s0003, Kalax.0333s0064, Kalax.0058s0072, Kalax.0508s0003, Kalax.0221s0008, Kalax.0013s0085, Kalax.0067s0029, Kalax.0161s0039, Kalax.1654s0003, Kalax.0332s0033, Kalax.0050s0112, Kalax.0305s0017, Kalax.0776s0014, Kalax.0115s0035, Kalax.0417s0036, Kalax.0828s0001, Kalax.0162s0012, Kalax.0503s0030, Kalax.0082s0103, Kalax.0336s0027, Kalax.0204s0053, Kalax.0183s0011, Kalax.0053s0035, Kalax.0234s0071, Kalax.0710s0009, Kalax.1356s0007, Kalax.0010s0106, Kalax.0133s0067, Kalax.0010s0153, Kalax.0688s0010, Kalax.0860s0008, Kalax.0567s0022, Kalax.0112s0061, Kalax.0132s0061, Kalax.0058s0102, Kalax.0887s0016, Kalax.0913s0007, Kalax.0141s0010

Identifier: PWY-7039
Synonyms: PA metabolism
Pathway class: Phospholipid Biosynthesis
Evidence in the reference record: computational

Summary (from the reference record of this pathway):
Phosphatidate (PA) is an intermediate in structural lipid biosynthesis (see phospholipid biosynthesis II and triacylglycerol biosynthesis). PA has also emerged as an important second messenger in plants as it was known for animals. In plants, PA is rapidly and transiently generated in response to a number of biotic (pathogens) and abiotic (such as cold and salt stress) stimulates (reviewed in [PMID 16023886]). Using a so-called differential labeling method, it was shown that there are two pathways, the phospholipase C and diacylglycerol kinase pathway (PLC pathway), and the phospholipase D pathway (PLD pathway), that generate PA as a signaling molecule in response to environmental signals (reviewed in [PMID 19394438]). In the PLC pathway, phosphatidylinositol-4,5-bisphosphate, derived from phosphatidylinositol, is converted to diacylglycerol which is rapidly phosphorylated to PA. In the PLD pathway, PA is directly formed from structural lipid phosphatidylcholine. The two pathways are differentially activated in response to different stimulates [PMID 16023886]. Once formed, PA can be further converted to diacylglycerol pyrophosphate (DGPP) by PA kinase (reviewed in [PMID 16469533]). This is a possible mechanism in PA attenuation. Interestingly, mammals do not seem to have PA kinase activity.
